One subsystem of EMBL GEMs Clostridium grantii DSM 8605, a genome-scale metabolic model of Clostridium grantii DSM 8605: 31 reactions and 21 genes.
The model file names no subsystems; reactions are grouped by the subsystem or pathway that their identifiers have in BiGG, VMH, KEGG or MetaCyc, so a group may be only a fragment of its pathway.

reaction | equation | compartment | EC | gene rule | PMID
Acetoacetate transport via proton symport | Acetoacetate [extracellular space] + H+ [extracellular space] ⇌ Acetoacetate [cytosol] + H+ [cytosol] | several | - | - | -
Acetaldehyde reversible transport | Acetaldehyde [extracellular space] ⇌ Acetaldehyde [cytosol] | several | - | none (spontaneous) | -
Alanine-Sodium symporter | L-Alanine [extracellular space] + Sodium [extracellular space] → L-Alanine [cytosol] + Sodium [cytosol] | several | - | WP_073335733.1 | -
ARGtiDF | L-Arginine [extracellular space] ⇌ L-Arginine [cytosol] | several | - | WP_073339254.1 | -
Benzoate transport (diffusion) | Benzoate [extracellular space] ⇌ Benzoate [cytosol] | several | - | none (spontaneous) | -
Lysine/Cadaverine antiporter | 1,5-Diaminopentane [cytosol] + H+ [extracellular space] + L-Lysine [extracellular space] → H+ [cytosol] + L-Lysine [cytosol] + 1,5-Diaminopentane [extracellular space] | several | - | - | -
LYStiDF | L-Lysine [extracellular space] ⇌ L-Lysine [cytosol] | several | - | WP_073339254.1 | -
Choline transport via proton symport | Choline [extracellular space] + H+ [extracellular space] ⇌ Choline [cytosol] + H+ [cytosol] | several | - | WP_084133372.1 | -
CO2 transporter via diffusion | CO2 [extracellular space] ⇌ CO2 [cytosol] | several | - | none (spontaneous) | -
Deoxyribose transport via ABC system | ATP [cytosol] + H2O [cytosol] + Deoxyribose [extracellular space] → ADP [cytosol] + H+ [cytosol] + Phosphate [cytosol] + Deoxyribose [cytosol] | several | - | - | -
Glycolate transport via proton symport, reversible | Glycolate [extracellular space] + H+ [extracellular space] ⇌ Glycolate [cytosol] + H+ [cytosol] | several | - | - | -
Guanine reversible transport via proton symport | Guanine [extracellular space] + H+ [extracellular space] → Guanine [cytosol] + H+ [cytosol] | several | - | WP_073336202.1 or WP_073336368.1 | -
H2O transport via diffusion | H2O [extracellular space] ⇌ H2O [cytosol] | several | - | none (spontaneous) | -
H2St | Hydrogen sulfide [extracellular space] ⇌ Hydrogen sulfide [cytosol] | several | - | none (spontaneous) | -
Hypoxanthine reversible transport via proton symport | H+ [extracellular space] + Hypoxanthine [extracellular space] → H+ [cytosol] + Hypoxanthine [cytosol] | several | - | WP_073336202.1 or WP_073336368.1 | -
Potassium reversible transport  via proton symport | H+ [extracellular space] + Potassium [extracellular space] → H+ [cytosol] + Potassium [cytosol] | several | - | WP_073337449.1 or WP_073340537.1 or (WP_073340535.1 and WP_073340537.1) | -
Melibiose transport in via symport | H+ [extracellular space] + Melibiose [extracellular space] → H+ [cytosol] + Melibiose [cytosol] | several | - | WP_084133566.1 | -
Sodium proton antiporter  HNA is 11 | Sodium [cytosol] + H+ [extracellular space] → H+ [cytosol] + Sodium [extracellular space] | several | - | WP_073338059.1 or WP_073338060.1 or WP_073338061.1 or WP_073338065.1 or WP_073338066.1 or WP_073338067.1 or WP_073338775.1 | -
Nicotinamide acid uptake | Nicotinamide [extracellular space] → Nicotinamide [cytosol] | several | - | - | -
Ammonia reversible transport | Ammonium [extracellular space] ⇌ Ammonium [cytosol] | several | - | WP_073339592.1 or WP_073340846.1 (can also be spontaneous) | -
NMN permease | NMN [extracellular space] → NMN [cytosol] | several | - | - | -
NO transport (diffusion) | Nitric oxide [extracellular space] ⇌ Nitric oxide [cytosol] | several | - | - | -
O2 transport  diffusion | O2 [extracellular space] ⇌ O2 [cytosol] | several | - | none (spontaneous) | -
Pantothenate reversible transport via proton symport | H+ [extracellular space] + (R)-Pantothenate [extracellular space] ⇌ H+ [cytosol] + (R)-Pantothenate [cytosol] | several | - | - | -
L proline reversible transport via proton symport | H+ [extracellular space] + L-Proline [extracellular space] ⇌ H+ [cytosol] + L-Proline [cytosol] | several | - | WP_073336019.1 | -
Na+/Proline-L symporter | Sodium [extracellular space] + L-Proline [extracellular space] → Sodium [cytosol] + L-Proline [cytosol] | several | - | WP_073336019.1 | -
Spermidine transport out via proton antiport | Spermidine [cytosol] + H+ [extracellular space] → H+ [cytosol] + Spermidine [extracellular space] | several | - | - | -
Succinate transport via proton symport | H+ [extracellular space] + Succinate [extracellular space] ⇌ H+ [cytosol] + Succinate [cytosol] | several | - | - | -
Uracil transport via facilated diffusion | Uracil [extracellular space] ⇌ Uracil [cytosol] | several | - | WP_073336872.1 | -
Ornithine transport via diffusion | Ornithine [extracellular space] ⇌ Ornithine [cytosol] | several | - | WP_073339254.1 | -
Putrescine/ornithine antiporter | Ornithine [cytosol] + Putrescine [extracellular space] ⇌ Putrescine [cytosol] + Ornithine [extracellular space] | several | - | WP_073339603.1 | -

Subsystem: Transport, extracellular